RNA homeostasis > post-transcriptional regulator activities > C3H-ZF-type post-transcriptional regulator activity > regulatory protein *(C3H35)
Solanum tuberosum, MapMan bin assignment (Mercator4 v7, UniTato)

Identifier: 16.6.1.8
Parent bin: RNA homeostasis > post-transcriptional regulator activities > C3H-ZF-type post-transcriptional regulator activity

Genes assigned to this bin (3):
- Sotub10g012950
- Soltu.DM.10G008000
- Soltu.DM.01G027650
